Sucrose metabolism in Neobacillus notoginsengisoli

Class: Glycan biosynthesis. Proteins placed by automatic annotation (unreviewed entries).

Other members. Genes: D1B31_13295 (A0A417YSJ2)
